Fatty acid beta-oxidation in Nitrobacter hamburgensis X14

Class: Lipid metabolism. Proteins placed by automatic annotation (unreviewed entries).

Member: long-chain-acyl-CoA dehydrogenase (EC 1.3.8.8); medium-chain acyl-CoA dehydrogenase (EC 1.3.8.7). Genes: Nham_1085 (Q1QPB4)
  a long-chain 2,3-saturated fatty acyl-CoA + oxidized [electron-transfer flavoprotein] + H(+) = a long-chain (2E)-enoyl-CoA + reduced [electron-transfer flavoprotein] [RHEA:17721]
  a medium-chain 2,3-saturated fatty acyl-CoA + oxidized [electron-transfer flavoprotein] + H(+) = a medium-chain (2E)-enoyl-CoA + reduced [electron-transfer flavoprotein] [RHEA:14477]
Member: 3-hydroxyacyl-CoA dehydrogenase (EC 1.1.1.35). Genes: Nham_1087 (Q1QPB2), Nham_0357 (Q1QR94)
  a (3S)-3-hydroxyacyl-CoA + NAD(+) = a 3-oxoacyl-CoA + NADH + H(+) [RHEA:22432]
